Organism: Sedimentisphaera salicampi. Proteins placed by automatic annotation (unreviewed entries).

Sub-pathway: glycerone phosphate from L-rhamnose
Step 1 of 3: L-rhamnose isomerase (EC 5.3.1.14). Genes: rhaA (STSP1_02270, A0A1W6LPZ1)
  L-rhamnopyranose = L-rhamnulose [RHEA:23160]

Pathway: L-rhamnose degradation (carbohydrate degradation) in Sedimentisphaera salicampi.
